Pathway: Lysine biosynthesis - Streptomyces ferrugineus
KEGG pathway sfeu00300
Organism: Streptomyces ferrugineus (Prokaryotes > Bacteria > Actinomycetota > Streptomyces)
The steps and any description are KEGG's general ones. This genome's genes are matched to them by orthology.
Only part of this genome's gene assignments is listed here.
Class: Metabolism > Amino acid metabolism

Lysine biosynthesis, succinyl-DAP pathway, aspartate => lysine (module M00016, complete in this genome):
Step 1: L-Aspartate => 4-Phospho-L-aspartate. ATP + L-Aspartate <=> ADP + 4-Phospho-L-aspartate (R00480, EC 2.7.2.4). Catalysed by aspartate kinase: IM697_43405.
Step 2: 4-Phospho-L-aspartate => L-Aspartate 4-semialdehyde. L-Aspartate 4-semialdehyde + Orthophosphate + NADP+ <=> 4-Phospho-L-aspartate + NADPH + H+ (R02291, EC 1.2.1.11). Catalysed by aspartate-semialdehyde dehydrogenase: IM697_07865, IM697_43400.
Step 3: L-Aspartate 4-semialdehyde => (2S,4S)-4-Hydroxy-2,3,4,5-tetrahydrodipicolinate. L-Aspartate 4-semialdehyde + Pyruvate <=> (2S,4S)-4-Hydroxy-2,3,4,5-tetrahydrodipicolinate + H2O (R10147, EC 4.3.3.7). Catalysed by 4-hydroxy-tetrahydrodipicolinate synthase: IM697_08660, dapA (IM697_12590), IM697_12730, dapA (IM697_34435).
Step 4: (2S,4S)-4-Hydroxy-2,3,4,5-tetrahydrodipicolinate => 2,3,4,5-Tetrahydrodipicolinate. 2,3,4,5-Tetrahydrodipicolinate + NAD+ + H2O <=> (2S,4S)-4-Hydroxy-2,3,4,5-tetrahydrodipicolinate + NADH + H+ (R04198, EC 1.17.1.8). Catalysed by 4-hydroxy-tetrahydrodipicolinate reductase: IM697_34460. Alternatively: 2,3,4,5-Tetrahydrodipicolinate + NADP+ + H2O <=> (2S,4S)-4-Hydroxy-2,3,4,5-tetrahydrodipicolinate + NADPH + H+ (R04199, EC 1.17.1.8). Catalysed by 4-hydroxy-tetrahydrodipicolinate reductase: IM697_34460.
Step 5: 2,3,4,5-Tetrahydrodipicolinate => N-Succinyl-2-L-amino-6-oxoheptanedioate. Succinyl-CoA + 2,3,4,5-Tetrahydrodipicolinate + H2O <=> CoA + N-Succinyl-2-L-amino-6-oxoheptanedioate (R04365, EC 2.3.1.117). Catalysed by 2,3,4,5-tetrahydropyridine-2,6-dicarboxylate N-succinyltransferase: dapD (IM697_12580).
Step 6: N-Succinyl-2-L-amino-6-oxoheptanedioate <=> N-Succinyl-LL-2,6-diaminoheptanedioate. N-Succinyl-LL-2,6-diaminoheptanedioate + 2-Oxoglutarate <=> N-Succinyl-2-L-amino-6-oxoheptanedioate + L-Glutamate (R04475, EC 2.6.1.17). Catalysed by acetylornithine/N-succinyldiaminopimelate aminotransferase: IM697_14690; N-succinyldiaminopimelate aminotransferase: IM697_43680.
Step 7: N-Succinyl-LL-2,6-diaminoheptanedioate => LL-2,6-Diaminoheptanedioate. N-Succinyl-LL-2,6-diaminoheptanedioate + H2O <=> Succinate + LL-2,6-Diaminoheptanedioate (R02734, EC 3.5.1.18). Catalysed by succinyl-diaminopimelate desuccinylase: IM697_38170.
Step 8: LL-2,6-Diaminoheptanedioate <=> meso-2,6-Diaminoheptanedioate (R02735, EC 5.1.1.7). Catalysed by diaminopimelate epimerase: IM697_34170, dapF (IM697_42595), dapF (IM697_43015).
Step 9: meso-2,6-Diaminoheptanedioate => L-Lysine. meso-2,6-Diaminoheptanedioate <=> L-Lysine + CO2 (R00451, EC 4.1.1.20). Catalysed by diaminopimelate decarboxylase: IM697_05635, lysA (IM697_15930), IM697_18890, IM697_20845, lysA (IM697_36605).

Further reactions:
* meso-2,6-Diaminoheptanedioate => UDP-N-acetylmuramoyl-L-alanyl-gamma-D-glutamyl-meso-2,6-diaminopimelate. ATP + UDP-N-acetylmuramoyl-L-alanyl-D-glutamate + meso-2,6-Diaminoheptanedioate <=> ADP + Orthophosphate + UDP-N-acetylmuramoyl-L-alanyl-gamma-D-glutamyl-meso-2,6-diaminopimelate (R02788, EC 6.3.2.13). Catalysed by UDP-N-acetylmuramoyl-L-alanyl-D-glutamate--2,6-diaminopimelate ligase: IM697_11445.
* UDP-N-acetylmuramoyl-L-alanyl-gamma-D-glutamyl-meso-2,6-diaminopimelate => UDP-N-acetylmuramoyl-L-alanyl-D-glutamyl-6-carboxy-L-lysyl-D-alanyl-D-alanine. ATP + UDP-N-acetylmuramoyl-L-alanyl-gamma-D-glutamyl-meso-2,6-diaminopimelate + D-Alanyl-D-alanine <=> ADP + Orthophosphate + UDP-N-acetylmuramoyl-L-alanyl-D-glutamyl-6-carboxy-L-lysyl-D-alanyl-D-alanine (R04617, EC 6.3.2.10). Catalysed by UDP-N-acetylmuramoyl-tripeptide--D-alanyl-D-alanine ligase: IM697_11450.
* L-Homoserine <=> L-Aspartate 4-semialdehyde. L-Homoserine + NAD+ <=> L-Aspartate 4-semialdehyde + NADH + H+ (R01773, EC 1.1.1.3). Catalysed by homoserine dehydrogenase: IM697_36600.
* L-Homoserine <=> L-Aspartate 4-semialdehyde. L-Homoserine + NADP+ <=> L-Aspartate 4-semialdehyde + NADPH + H+ (R01775, EC 1.1.1.3). Catalysed by homoserine dehydrogenase: IM697_36600.

Modules complete in this genome:
* Lysine biosynthesis, succinyl-DAP pathway, aspartate => lysine (M00016)
